Organism: Asticcacaulis benevestitus DSM 16100 = ATCC BAA-896. Proteins placed by automatic annotation (unreviewed entries).

Sub-pathway: dUMP from dCTP (dUTP route)
Step 2 of 2: dUTP diphosphatase (EC 3.6.1.23). Genes: dut (ABENE_12675, V4PQ11)
  dUTP + H2O = dUMP + diphosphate + H(+) [RHEA:10248]

Pathway: dUMP biosynthesis (pyrimidine metabolism) in Asticcacaulis benevestitus DSM 16100 = ATCC BAA-896.
